Pathway: Bacterial chemotaxis - Proteus columbae
KEGG pathway pcol02030
Organism: Proteus columbae (Prokaryotes > Bacteria > Enterobacteria > Proteus)
Derived from the reference map by orthology, which does not show that the pathway is active here.
Class: Cellular Processes > Cell motility

Chemotaxis is the process by which cells sense chemical gradients in their environment and then move towards more favorable conditions. In chemotaxis, events at the receptors control autophosphorylation of the CheA histidine kinase, and the phosphohistidine is the substrate for the response regulator CheY, which catalyzes the transfer of the phosphoryl group to a conserved aspartate. The resulting CheY-P can interact with the switch mechanism in the motor. This interaction causes a change in behavior, such as in direction or speed of rotation of flagella.

[Interactions and regulation (reference wiring, genes placed by orthology)]
* cheA activates cheY and F1325_11840 [cheB] by phosphorylation.
* F1325_11840 [cheB] activates and inhibits F1325_13440 [mcp] group (F1325_13440 [mcp], F1325_08175 [tsr], F1325_11855 [tsr], F1325_17570 [tsr], F1325_17575 [tsr], F1325_13245 [tar], F1325_11850 [tap]) and F1325_17580 [aer] by demethylation.
* F1325_17580 [aer] activates the complex of cheW + cheA.
* F1325_13440 [mcp] group activates the complex of cheW + cheA.
* cheY acts indirectly on the complex of fliN + fliM + fliG.
* The complex of fliN + fliM + fliG acts indirectly on the complex of motA + motB.
* cheR activates and inhibits F1325_13440 [mcp] group and F1325_17580 [aer] by methylation.
* cheZ inhibits cheY by dephosphorylation.
* fliN inhibits cheY by dephosphorylation.
* D-Ribose activates rbsB.
* Dipeptide activates F1325_17765 [dppA].
* F1325_17765 [dppA] activates F1325_11850 [tap].
* F1325_11850 [tap] activates the complex of cheW + cheA.
* Serine activates F1325_08175 [tsr] group (F1325_08175 [tsr], F1325_11855 [tsr], F1325_17570 [tsr], F1325_17575 [tsr]).
* F1325_08175 [tsr] group activates the complex of cheW + cheA.
* L-Aspartate activates F1325_13245 [tar].
* F1325_13245 [tar] activates the complex of cheW + cheA.

[Genes]
* F1325_13440: methyl-accepting chemotaxis protein [K03406]
* F1325_08175: HAMP domain-containing protein [K05874]
* F1325_11855: HAMP domain-containing protein [K05874]
* F1325_17570: HAMP domain-containing protein [K05874]
* F1325_17575: HAMP domain-containing protein [K05874]
* F1325_13245: HAMP domain-containing protein [K05875]
* F1325_11850: HAMP domain-containing protein [K05877]
* F1325_17580: PAS domain S-box protein [K03776]
* rbsB (F1325_03370): ribose ABC transporter substrate-binding protein RbsB [K10439]
* F1325_17765: ABC transporter substrate-binding protein [K12368]
* cheA (F1325_11865): chemotaxis protein CheA [K03407; EC 2.7.13.3]
* cheW (F1325_11860): chemotaxis protein CheW [K03408]
* cheY (F1325_11835): chemotaxis protein CheY [K03413]
* cheZ (F1325_11830): protein phosphatase CheZ [K03414]
* F1325_11840: chemotaxis response regulator protein-glutamate methylesterase [K03412; EC 3.1.1.61, 3.5.1.44]
* cheR (F1325_11845): protein-glutamate O-methyltransferase CheR [K00575; EC 2.1.1.80]
* fliG (F1325_11680): flagellar motor switch protein FliG [K02410]
* fliM (F1325_11710): flagellar motor switch protein FliM [K02416]
* fliN (F1325_11715): flagellar motor switch protein FliN [K02417]
* motA (F1325_11875): flagellar motor stator protein MotA [K02556]
* motB (F1325_11870): flagellar motor protein MotB [K02557]

[Compounds on the reference map, across all species]
L-Aspartate; Dipeptide; D-Ribose; D-Galactose; Maltose; Serine

[Related pathways]
* Flagellar assembly
